# Protein biosynthesis > organelle machinery > plastidial ribosome > small ribosomal subunit proteome > component psRPS13 or mtRPS13

Organism: Beta vulgaris
Source: MapMan bin assignment (PLAZA 5.0)

Genes assigned to this bin (1):
- EL10Ac1g00030

Identifier: 17.7.2.2.13
Parent bin: Protein biosynthesis > organelle machinery > plastidial ribosome > small ribosomal subunit proteome
